AGORA2 Pelomonas saccharophila DSM 654: Galactose metabolism
Organism: Pelomonas saccharophila DSM 654
9 reactions and 17 genes.
Reactions are grouped by the subsystem they have in other AGORA2 strains.

reaction | equation | compartment | EC | gene rule | PMID
GALCTND: galactonate dehydratase | D-Galactonate => 2-Dehydro-3-deoxy-D-galactonate + H2O | cytoplasm | 4.2.1.6 | Pelomonas_saccharophila_DSM_654__.RAST.CDS.3610 | -
DDGALK: 2-dehydro-3-deoxygalactonokinase | 2-Dehydro-3-deoxy-D-galactonate + ATP => 2-Dehydro-3-deoxy-D-galactonate 6-phosphate + ADP + H+ | cytoplasm | 2.7.1.58 | Pelomonas_saccharophila_DSM_654__.RAST.CDS.3611 | -
DDPGALA: 2-dehydro-3-deoxy-6-phosphogalactonate aldolase | 2-Dehydro-3-deoxy-D-galactonate 6-phosphate <=> Glyceraldehyde 3-phosphate + Pyruvate | cytoplasm | 4.1.2.21 | Pelomonas_saccharophila_DSM_654__.RAST.CDS.3612 | -
LACZ: b-galactosidase | H2O + Lactose => D-Galactose + D-glucose | cytoplasm | 3.2.1.23 | Pelomonas_saccharophila_DSM_654__.RAST.CDS.645 or Pelomonas_saccharophila_DSM_654__.RAST.CDS.5228 or Pelomonas_saccharophila_DSM_654__.RAST.CDS.4794 or Pelomonas_saccharophila_DSM_654__.RAST.CDS.5227 or Pelomonas_saccharophila_DSM_654__.RAST.CDS.2597 or Pelomonas_saccharophila_DSM_654__.RAST.CDS.3613 or Pelomonas_saccharophila_DSM_654__.RAST.CDS.626 or Pelomonas_saccharophila_DSM_654__.RAST.CDS.628 or Pelomonas_saccharophila_DSM_654__.RAST.CDS.632 | -
GALK: Galactokinase | ATP + D-Galactose => ADP + D-galactopyranose 1-phosphate + H+ | cytoplasm | 2.7.1.6 | Pelomonas_saccharophila_DSM_654__.RAST.CDS.946 | -
GALT: Galactose-1-Phosphate Uridylyltransferase | D-galactopyranose 1-phosphate + H+ + UTP <=> Diphosphate + UDP-D-galactose(2-) | cytoplasm | 2.7.7.10, 2.7.7.64 | Pelomonas_saccharophila_DSM_654__.RAST.CDS.945 | -
UDPG4E: UDPglucose 4-Epimerase | UDPglucose <=> UDP-D-galactose(2-) | cytoplasm | 5.1.3.2 | Pelomonas_saccharophila_DSM_654__.RAST.CDS.944 or Pelomonas_saccharophila_DSM_654__.RAST.CDS.3318 | -
UGLT: UDPglucose-Hexose-1-Phosphate Uridylyltransferase | D-galactopyranose 1-phosphate + UDPglucose <=> D-Glucose 1-phosphate + UDP-D-galactose(2-) | cytoplasm | 2.7.7.12 | - | -
GALU: UTP-Glucose-1-Phosphate Uridylyltransferase | D-Glucose 1-phosphate + H+ + UTP <=> Diphosphate + UDPglucose | cytoplasm | 2.7.7.9 | Pelomonas_saccharophila_DSM_654__.RAST.CDS.477 | -